# Biosynthesis of unsaturated fatty acids - Thermomonas aquatica
KEGG pathway thes01040
Organism: Thermomonas aquatica (Prokaryotes > Bacteria > other Gammaproteobacteria > Thermomonas)
Genes are placed on KEGG's reference pathway by orthology. The organism may not use every step.
Class: Metabolism > Lipid metabolism

Reactions
- Palmitoyl-CoA => Hexadecanoic acid. Palmitoyl-CoA + H2O <=> CoA + Hexadecanoic acid (R01274, EC 3.1.2.2, 3.1.2.20, 3.1.2.-). Catalysed by acyl-CoA thioesterase I: FHQ07_10475; acyl-CoA thioesterase II: tesB (FHQ07_12190).
- Stearoyl-CoA => Oleoyl-CoA. Stearoyl-CoA + 2 Ferrocytochrome b5 + Oxygen + 2 H+ <=> Oleoyl-CoA + 2 Ferricytochrome b5 + 2 H2O (R02222, EC 1.14.19.1). Catalysed by stearoyl-CoA desaturase (Delta-9 desaturase): FHQ07_02865, FHQ07_09015.
- Palmitoyl-CoA => Palmitoleoyl-CoA. Palmitoyl-CoA + 2 Ferrocytochrome b5 + Oxygen + 2 H+ <=> Palmitoleoyl-CoA + 2 Ferricytochrome b5 + 2 H2O (R12173, EC 1.14.19.1). Catalysed by stearoyl-CoA desaturase (Delta-9 desaturase): FHQ07_02865, FHQ07_09015.
